diacylglycerol biosynthesis (PUFA enrichment in oilseed)

Organism: Zea mays Il14H
Source: MaizeGDB_E2P2_Il14H E2P2 pathway table (computationally predicted pathway/genome database)

Identifier: PWY-6804
Pathway class: Fatty Acid and Lipid Biosynthesis
Linked pathways: a phosphatidylcholine -> phospholipid desaturation; a 1,2-diacyl-sn-glycerol -> diacylglycerol and triacylglycerol biosynthesis
Evidence in the reference record: experimental
References: PMID 19833868

Summary (from the reference record of this pathway):
Triacyglycerols (TAG) from vegetable oils are a major source of essential fatty acids in human diet, namely polyunsaturated fatty acids (PUFA) linoleate (18:2) and linolenate (18:3). In oilseeds, TAG is synthesized via the Kennedy pathway, where the precursor diacylglycerol (DAG) is de novo synthesized from glycerol-3-phosphate. In addition to the Kennedy pathway, there are several other paths supplying DAG for TAG biosynthesis during seed development in plants [PMID 19329563]. Since further desaturation of 18:1 to form 18:2 and 18:3 occurs mainly in phosphatidylcholine (PC, see phospholipid desaturation), together, these alternative paths in converting PC to DAG can provide enrichment of the PUFA content in TAG. 1) reverse reaction of CDP-choline:1,2-diacylglycerol cholinephosphotransferase (CPT, 2.7.8.2) Radio tracer studies using microsomes isolated from developing safflower cotyledons indicated that CPT catalyzes a reversible exchange of diacylglycerol moieties between pools of PC and DAG. The maximum activity of CPT coincides with the maximum rate of accumulation of PC and TAG. It is very plausible that the releasing of PUFA-contained DAG from PC, catalyzed by the reverse activity of CPT, may contribute to the enrichment of PUFA in TAG. 2) phosphatidylcholine:diacylglycerol cholinephosphotransferase A novel enzyme was recently isolated from Arabidopsis [PMID 19833868]. The Arabidopsis phosphatidylcholine:diacylglycerol cholinephosphotransferase, encoded by ROD1, catalyzes the transfer of phosphocholine head group from PC to DAG. The interconversion of PC and DAG catalyzed by ROD1 provides a major route through which 18:1 (in DAG) enters PC for further desaturation, and in turn the PUFAs 18:2 and 18:3 (in PC) re-enter to the DAG pool for TAG biosynthesis. Arabidopsis ROD1 mutants had a 40% reduction of 18:2 and 18:3 in the seed TAG. It was postulated that a phospholipase C (3.1.4.3) activity may also generate DAG for TAG synthesis. However no such activity has been reported in developing seeds [PMID 19329563]. Besides the paths depicted here, an acyl editing mechanism also exists that can further enrich PUFA in oilseed TAG [PMID 19329563].

Reactions in order:
1. a phosphatidylcholine + a 1,2-diacyl-sn-glycerol => a 1,2-diacyl-sn-glycerol + a phosphatidylcholine (EC 2.7.8; RXN-12386)
   no enzyme is linked to this step in the database
2. a phosphatidylcholine + CMP + H+ => a 1,2-diacyl-sn-glycerol + CDP-choline (EC 2.7.8.2; RXN-5781)
   enzyme: diacylglycerol cholinephosphotransferase, encoded by Zm00028ab236640, Zm00028ab283770, Zm00028ab283780, Zm00028ab286100, Zm00028ab396480

Genes (5): Zm00028ab236640, Zm00028ab283770, Zm00028ab283780, Zm00028ab286100, Zm00028ab396480
